A KEGG organism pathway
Organism: Chlamydia crocodili (Prokaryotes > Bacteria > Chlamydiota > Chlamydia)
Genes are placed on KEGG's reference pathway by orthology. The organism may not use every step.
Only part of this genome's gene assignments is listed here.

Reaction sequence 1
1) Acetyl-[acyl-carrier protein] + Malonyl-[acyl-carrier protein] => Acetoacetyl-[acp]. Acetyl-[acyl-carrier protein] + Malonyl-[acyl-carrier protein] <=> Acetoacetyl-[acp] + CO2 + Acyl-carrier protein (R04355, EC 2.3.1.179). Catalysed by 3-oxoacyl-[acyl-carrier-protein] synthase II: fabF (H9Q19_01560).
2) Acetoacetyl-[acp] <=> (3R)-3-Hydroxybutanoyl-[acyl-carrier protein]. (3R)-3-Hydroxybutanoyl-[acyl-carrier protein] + NADP+ <=> Acetoacetyl-[acp] + NADPH + H+ (R04533, EC 1.1.1.100). Catalysed by 3-oxoacyl-[acyl-carrier protein] reductase: H9Q19_00845, fabG (H9Q19_04920).
3) (3R)-3-Hydroxybutanoyl-[acyl-carrier protein] <=> But-2-enoyl-[acyl-carrier protein]. (3R)-3-Hydroxybutanoyl-[acyl-carrier protein] <=> But-2-enoyl-[acyl-carrier protein] + H2O (R04428, EC 4.2.1.59). Catalysed by 3-hydroxyacyl-[acyl-carrier-protein] dehydratase: fabZ (H9Q19_02870).
4) But-2-enoyl-[acyl-carrier protein] <=> Butyryl-[acp]. Butyryl-[acp] + NAD+ <=> But-2-enoyl-[acyl-carrier protein] + NADH + H+ (R04429, EC 1.3.1.9). Catalysed by enoyl-[acyl-carrier protein] reductase I: H9Q19_04420. Alternatively: Butyryl-[acp] + NADP+ <=> But-2-enoyl-[acyl-carrier protein] + NADPH + H+ (R04430, EC 1.3.1.10). Catalysed by enoyl-[acyl-carrier protein] reductase I: H9Q19_04420.
5) Butyryl-[acp] + Malonyl-[acyl-carrier protein] => 3-Oxohexanoyl-[acp]. Butyryl-[acp] + Malonyl-[acyl-carrier protein] <=> 3-Oxohexanoyl-[acp] + CO2 + Acyl-carrier protein (R04952, EC 2.3.1.179). Catalysed by 3-oxoacyl-[acyl-carrier-protein] synthase II: fabF.
6) 3-Oxohexanoyl-[acp] <=> (3R)-3-Hydroxyhexanoyl-[acyl-carrier protein]. (3R)-3-Hydroxyhexanoyl-[acyl-carrier protein] + NADP+ <=> 3-Oxohexanoyl-[acp] + NADPH + H+ (R04953, EC 1.1.1.100). Catalysed by 3-oxoacyl-[acyl-carrier protein] reductase: H9Q19_00845, fabG.
7) (3R)-3-Hydroxyhexanoyl-[acyl-carrier protein] <=> trans-Hex-2-enoyl-[acp]. (3R)-3-Hydroxyhexanoyl-[acyl-carrier protein] <=> trans-Hex-2-enoyl-[acp] + H2O (R04954, EC 4.2.1.59). Catalysed by 3-hydroxyacyl-[acyl-carrier-protein] dehydratase: fabZ.
8) trans-Hex-2-enoyl-[acp] <=> Hexanoyl-[acp]. Hexanoyl-[acp] + NAD+ <=> trans-Hex-2-enoyl-[acp] + NADH + H+ (R04955, EC 1.3.1.9). Catalysed by enoyl-[acyl-carrier protein] reductase I: H9Q19_04420. Alternatively: Hexanoyl-[acp] + NADP+ <=> trans-Hex-2-enoyl-[acp] + NADPH + H+ (R04956, EC 1.3.1.10). Catalysed by enoyl-[acyl-carrier protein] reductase I: H9Q19_04420.
9) Hexanoyl-[acp] + Malonyl-[acyl-carrier protein] => 3-Oxooctanoyl-[acp]. Hexanoyl-[acp] + Malonyl-[acyl-carrier protein] <=> 3-Oxooctanoyl-[acp] + CO2 + Acyl-carrier protein (R04957, EC 2.3.1.179). Catalysed by 3-oxoacyl-[acyl-carrier-protein] synthase II: fabF.
10) 3-Oxooctanoyl-[acp] <=> (3R)-3-Hydroxyoctanoyl-[acyl-carrier protein]. (3R)-3-Hydroxyoctanoyl-[acyl-carrier protein] + NADP+ <=> 3-Oxooctanoyl-[acp] + NADPH + H+ (R04536, EC 1.1.1.100). Catalysed by 3-oxoacyl-[acyl-carrier protein] reductase: H9Q19_00845, fabG.
11) (3R)-3-Hydroxyoctanoyl-[acyl-carrier protein] <=> trans-Oct-2-enoyl-[acp]. (3R)-3-Hydroxyoctanoyl-[acyl-carrier protein] <=> trans-Oct-2-enoyl-[acp] + H2O (R04537, EC 4.2.1.59). Catalysed by 3-hydroxyacyl-[acyl-carrier-protein] dehydratase: fabZ.
12) trans-Oct-2-enoyl-[acp] <=> Octanoyl-[acp]. Octanoyl-[acp] + NAD+ <=> trans-Oct-2-enoyl-[acp] + NADH + H+ (R04958, EC 1.3.1.9). Catalysed by enoyl-[acyl-carrier protein] reductase I: H9Q19_04420. Alternatively: Octanoyl-[acp] + NADP+ <=> trans-Oct-2-enoyl-[acp] + NADPH + H+ (R04959, EC 1.3.1.10). Catalysed by enoyl-[acyl-carrier protein] reductase I: H9Q19_04420.
13) Octanoyl-[acp] + Malonyl-[acyl-carrier protein] => 3-Oxodecanoyl-[acp]. Octanoyl-[acp] + Malonyl-[acyl-carrier protein] <=> 3-Oxodecanoyl-[acp] + CO2 + Acyl-carrier protein (R04960, EC 2.3.1.179). Catalysed by 3-oxoacyl-[acyl-carrier-protein] synthase II: fabF.
14) 3-Oxodecanoyl-[acp] <=> (3R)-3-Hydroxydecanoyl-[acyl-carrier protein]. (3R)-3-Hydroxydecanoyl-[acyl-carrier protein] + NADP+ <=> 3-Oxodecanoyl-[acp] + NADPH (R04534, EC 1.1.1.100). Catalysed by 3-oxoacyl-[acyl-carrier protein] reductase: H9Q19_00845, fabG.
15) (3R)-3-Hydroxydecanoyl-[acyl-carrier protein] <=> trans-Dec-2-enoyl-[acp]. (3R)-3-Hydroxydecanoyl-[acyl-carrier protein] <=> trans-Dec-2-enoyl-[acp] + H2O (R04535, EC 4.2.1.59). Catalysed by 3-hydroxyacyl-[acyl-carrier-protein] dehydratase: fabZ.
16) trans-Dec-2-enoyl-[acp] <=> Decanoyl-[acp]. Decanoyl-[acp] + NAD+ <=> trans-Dec-2-enoyl-[acp] + NADH + H+ (R04961, EC 1.3.1.9). Catalysed by enoyl-[acyl-carrier protein] reductase I: H9Q19_04420. Alternatively: Decanoyl-[acp] + NADP+ <=> trans-Dec-2-enoyl-[acp] + NADPH + H+ (R04962, EC 1.3.1.10). Catalysed by enoyl-[acyl-carrier protein] reductase I: H9Q19_04420.
17) Decanoyl-[acp] + Malonyl-[acyl-carrier protein] => 3-Oxododecanoyl-[acp]. Decanoyl-[acp] + Malonyl-[acyl-carrier protein] <=> 3-Oxododecanoyl-[acp] + CO2 + Acyl-carrier protein (R04963, EC 2.3.1.179). Catalysed by 3-oxoacyl-[acyl-carrier-protein] synthase II: fabF.
18) 3-Oxododecanoyl-[acp] <=> (3R)-3-Hydroxydodecanoyl-[acyl-carrier protein]. (3R)-3-Hydroxydodecanoyl-[acyl-carrier protein] + NADP+ <=> 3-Oxododecanoyl-[acp] + NADPH + H+ (R04964, EC 1.1.1.100). Catalysed by 3-oxoacyl-[acyl-carrier protein] reductase: H9Q19_00845, fabG.
19) (3R)-3-Hydroxydodecanoyl-[acyl-carrier protein] <=> trans-Dodec-2-enoyl-[acp]. (3R)-3-Hydroxydodecanoyl-[acyl-carrier protein] <=> trans-Dodec-2-enoyl-[acp] + H2O (R04965, EC 4.2.1.59). Catalysed by 3-hydroxyacyl-[acyl-carrier-protein] dehydratase: fabZ.
20) trans-Dodec-2-enoyl-[acp] <=> Dodecanoyl-[acyl-carrier protein]. Dodecanoyl-[acyl-carrier protein] + NAD+ <=> trans-Dodec-2-enoyl-[acp] + NADH + H+ (R04724, EC 1.3.1.9). Catalysed by enoyl-[acyl-carrier protein] reductase I: H9Q19_04420. Alternatively: Dodecanoyl-[acyl-carrier protein] + NADP+ <=> trans-Dodec-2-enoyl-[acp] + NADPH + H+ (R04725, EC 1.3.1.10). Catalysed by enoyl-[acyl-carrier protein] reductase I: H9Q19_04420.
21) Dodecanoyl-[acyl-carrier protein] + Malonyl-[acyl-carrier protein] => 3-Oxotetradecanoyl-[acp]. Dodecanoyl-[acyl-carrier protein] + Malonyl-[acyl-carrier protein] <=> 3-Oxotetradecanoyl-[acp] + CO2 + Acyl-carrier protein (R04726, EC 2.3.1.179). Catalysed by 3-oxoacyl-[acyl-carrier-protein] synthase II: fabF.
22) 3-Oxotetradecanoyl-[acp] <=> (3R)-3-Hydroxytetradecanoyl-[acyl-carrier protein]. (3R)-3-Hydroxytetradecanoyl-[acyl-carrier protein] + NADP+ <=> 3-Oxotetradecanoyl-[acp] + NADPH + H+ (R04566, EC 1.1.1.100). Catalysed by 3-oxoacyl-[acyl-carrier protein] reductase: H9Q19_00845, fabG.
23) (3R)-3-Hydroxytetradecanoyl-[acyl-carrier protein] <=> trans-Tetradec-2-enoyl-[acp]. (3R)-3-Hydroxytetradecanoyl-[acyl-carrier protein] <=> trans-Tetradec-2-enoyl-[acp] + H2O (R04568, EC 4.2.1.59). Catalysed by 3-hydroxyacyl-[acyl-carrier-protein] dehydratase: fabZ.
24) trans-Tetradec-2-enoyl-[acp] <=> Tetradecanoyl-[acp]. Tetradecanoyl-[acp] + NAD+ <=> trans-Tetradec-2-enoyl-[acp] + NADH + H+ (R04966, EC 1.3.1.9). Catalysed by enoyl-[acyl-carrier protein] reductase I: H9Q19_04420. Alternatively: Tetradecanoyl-[acp] + NADP+ <=> trans-Tetradec-2-enoyl-[acp] + NADPH + H+ (R04967, EC 1.3.1.10). Catalysed by enoyl-[acyl-carrier protein] reductase I: H9Q19_04420.
25) Tetradecanoyl-[acp] + Malonyl-[acyl-carrier protein] => 3-Oxohexadecanoyl-[acp]. Tetradecanoyl-[acp] + Malonyl-[acyl-carrier protein] <=> 3-Oxohexadecanoyl-[acp] + CO2 + Acyl-carrier protein (R04968, EC 2.3.1.179). Catalysed by 3-oxoacyl-[acyl-carrier-protein] synthase II: fabF.
26) 3-Oxohexadecanoyl-[acp] <=> (3R)-3-Hydroxypalmitoyl-[acyl-carrier protein]. (3R)-3-Hydroxypalmitoyl-[acyl-carrier protein] + NADP+ <=> 3-Oxohexadecanoyl-[acp] + NADPH + H+ (R04543, EC 1.1.1.100). Catalysed by 3-oxoacyl-[acyl-carrier protein] reductase: H9Q19_00845, fabG.
27) (3R)-3-Hydroxypalmitoyl-[acyl-carrier protein] <=> trans-Hexadec-2-enoyl-[acp]. (3R)-3-Hydroxypalmitoyl-[acyl-carrier protein] <=> trans-Hexadec-2-enoyl-[acp] + H2O (R04544, EC 4.2.1.59). Catalysed by 3-hydroxyacyl-[acyl-carrier-protein] dehydratase: fabZ.
28) trans-Hexadec-2-enoyl-[acp] <=> Hexadecanoyl-[acp]. Hexadecanoyl-[acp] + NAD+ <=> trans-Hexadec-2-enoyl-[acp] + NADH + H+ (R04969, EC 1.3.1.9). Catalysed by enoyl-[acyl-carrier protein] reductase I: H9Q19_04420. Alternatively: Hexadecanoyl-[acp] + NADP+ <=> trans-Hexadec-2-enoyl-[acp] + NADPH + H+ (R04970, EC 1.3.1.10). Catalysed by enoyl-[acyl-carrier protein] reductase I: H9Q19_04420.

Reaction sequence 2 (genes listed for only part of it)
1) Acetyl-CoA <=> Malonyl-CoA. ATP + Acetyl-CoA + HCO3- <=> ADP + Orthophosphate + Malonyl-CoA (R00742, EC 6.4.1.2). Catalysed by acetyl-CoA carboxylase, biotin carboxylase subunit: accC (H9Q19_05275); acetyl-CoA carboxylase carboxyl transferase subunit alpha: H9Q19_04380; acetyl-CoA carboxylase carboxyl transferase subunit beta: H9Q19_04210; acetyl-CoA carboxylase biotin carboxyl carrier protein: accB (H9Q19_05270).
2) Malonyl-CoA => Malonyl-[acyl-carrier protein]. Malonyl-CoA + Acyl-carrier protein <=> CoA + Malonyl-[acyl-carrier protein] (R01626, EC 2.3.1.39). Catalysed by [acyl-carrier-protein] S-malonyltransferase: fabD (H9Q19_04915).
3) From the substrate of step 1: Acetyl-CoA => Acetyl-[acyl-carrier protein]. Reaction R01624.
4) Acetyl-[acyl-carrier protein] + Malonyl-[acyl-carrier protein] => Acetoacetyl-[acp]. Reaction R04355 (fabF), as in step 1 of reaction sequence 1.
  Alternative to steps 3-4: Acetyl-CoA + Malonyl-[acyl-carrier protein] => Acetoacetyl-[acp]. Acetyl-CoA + Malonyl-[acyl-carrier protein] <=> Acetoacetyl-[acp] + CoA + CO2 (R10707, EC 2.3.1.180). Catalysed by 3-oxoacyl-[acyl-carrier-protein] synthase III: H9Q19_04910.

Further reactions
  Acyl-[acyl-carrier protein] + Malonyl-[acyl-carrier protein] => 3-Oxoacyl-[acyl-carrier protein]. Acyl-[acyl-carrier protein] + Malonyl-[acyl-carrier protein] <=> 3-Oxoacyl-[acyl-carrier protein] + CO2 + Acyl-carrier protein (R02768, EC 2.3.1.179). Catalysed by 3-oxoacyl-[acyl-carrier-protein] synthase II: fabF.
  3-Oxoacyl-[acyl-carrier protein] <=> (3R)-3-Hydroxyacyl-[acyl-carrier protein]. (3R)-3-Hydroxyacyl-[acyl-carrier protein] + NADP+ <=> 3-Oxoacyl-[acyl-carrier protein] + NADPH + H+ (R02767, EC 1.1.1.100). Catalysed by 3-oxoacyl-[acyl-carrier protein] reductase: H9Q19_00845, fabG.
  (3R)-3-Hydroxyacyl-[acyl-carrier protein] <=> trans-2,3-Dehydroacyl-[acyl-carrier protein]. (3R)-3-Hydroxyacyl-[acyl-carrier protein] <=> trans-2,3-Dehydroacyl-[acyl-carrier protein] + H2O (R10208, EC 4.2.1.59). Catalysed by 3-hydroxyacyl-[acyl-carrier-protein] dehydratase: fabZ.
  trans-2,3-Dehydroacyl-[acyl-carrier protein] <=> Acyl-[acyl-carrier protein]. Acyl-[acyl-carrier protein] + NAD+ <=> trans-2,3-Dehydroacyl-[acyl-carrier protein] + NADH + H+ (R01403, EC 1.3.1.9). Catalysed by enoyl-[acyl-carrier protein] reductase I: H9Q19_04420.
  trans-2,3-Dehydroacyl-[acyl-carrier protein] <=> Acyl-[acyl-carrier protein]. Acyl-[acyl-carrier protein] + NADP+ <=> trans-2,3-Dehydroacyl-[acyl-carrier protein] + NADPH + H+ (R01404, EC 1.3.1.10). Catalysed by enoyl-[acyl-carrier protein] reductase I: H9Q19_04420.
  Hexadecanoyl-[acp] + Malonyl-[acyl-carrier protein] => 3-Oxostearoyl-[acp]. Hexadecanoyl-[acp] + Malonyl-[acyl-carrier protein] <=> 3-Oxostearoyl-[acp] + Acyl-carrier protein + CO2 (R07762, EC 2.3.1.179). Catalysed by 3-oxoacyl-[acyl-carrier-protein] synthase II: fabF.
  3-Oxostearoyl-[acp] <=> (3R)-3-Hydroxyoctadecanoyl-[acyl-carrier protein]. 3-Oxostearoyl-[acp] + NADPH + H+ <=> (3R)-3-Hydroxyoctadecanoyl-[acyl-carrier protein] + NADP+ (R07763, EC 1.1.1.100). Catalysed by 3-oxoacyl-[acyl-carrier protein] reductase: H9Q19_00845, fabG.
  (3R)-3-Hydroxyoctadecanoyl-[acyl-carrier protein] <=> (2E)-Octadecenoyl-[acp]. (3R)-3-Hydroxyoctadecanoyl-[acyl-carrier protein] <=> (2E)-Octadecenoyl-[acp] + H2O (R07764, EC 2.3.1.-, 4.2.1.-). Catalysed by 3-hydroxyacyl-[acyl-carrier-protein] dehydratase: fabZ.
  (2E)-Octadecenoyl-[acp] <=> Octadecanoyl-[acyl-carrier protein]. (2E)-Octadecenoyl-[acp] + NADH + H+ <=> Octadecanoyl-[acyl-carrier protein] + NAD+ (R07765, EC 1.3.1.9). Catalysed by enoyl-[acyl-carrier protein] reductase I: H9Q19_04420.

The pathway described above: Fatty acid biosynthesis - Chlamydia crocodili
KEGG pathway ccrd00061
Class: Metabolism > Lipid metabolism

Modules complete in this genome
  Fatty acid biosynthesis, initiation (M00082)
  Fatty acid biosynthesis, elongation (M00083)
